# Ribosome - Phosphitispora sp. TUW77
KEGG pathway phos03010
Organism: Phosphitispora sp. TUW77 (Prokaryotes > Bacteria > Clostridia > Phosphitispora)
Genes are placed on KEGG's reference pathway by orthology. The organism may not use every step.
Only part of this genome's gene assignments is listed here.
Class: Genetic Information Processing > Translation

Genes
- rplA (ABFY19_00980): large subunit ribosomal protein L1 [K02863]
- rplJ (ABFY19_00985): large subunit ribosomal protein L10 [K02864]
- rplK (ABFY19_00975): large subunit ribosomal protein L11 [K02867]
- rplM (ABFY19_01220): 50S ribosomal protein L13 [K02871]
- rplN (ABFY19_01085): large subunit ribosomal protein L14 [K02874]
- rplO (ABFY19_01130): large subunit ribosomal protein L15 [K02876]
- rplP (ABFY19_01070): large subunit ribosomal protein L16 [K02878]
- rplQ (ABFY19_01180): large subunit ribosomal protein L17 [K02879]
- rplR (ABFY19_01115): large subunit ribosomal protein L18 [K02881]
- rplT (ABFY19_08590): large subunit ribosomal protein L20 [K02887]
- rplU (ABFY19_11150): large subunit ribosomal protein L21 [K02888]
- rplV (ABFY19_01060): large subunit ribosomal protein L22 [K02890]
- rplW (ABFY19_01045): large subunit ribosomal protein L23 [K02892]
- rplX (ABFY19_01090): large subunit ribosomal protein L24 [K02895]
- rpmA (ABFY19_11140): large subunit ribosomal protein L27 [K02899]
- rpmB (ABFY19_07930): large subunit ribosomal protein L28 [K02902]
- rpmC (ABFY19_01075): large subunit ribosomal protein L29 [K02904]
- rplC (ABFY19_01035): large subunit ribosomal protein L3 [K02906]
- rpmD (ABFY19_01125): large subunit ribosomal protein L30 [K02907]
- rpmE (ABFY19_13300): large subunit ribosomal protein L31 [K02909]
- rpmF (ABFY19_07820): large subunit ribosomal protein L32 [K02911]
- rpmG (ABFY19_00960): large subunit ribosomal protein L33 [K02913]
- rpmH (ABFY19_13840): large subunit ribosomal protein L34 [K02914]
- rpmI (ABFY19_08595): large subunit ribosomal protein L35 [K02916]
- rpmJ (ABFY19_01155): large subunit ribosomal protein L36 [K02919]
- rplE (ABFY19_01095): large subunit ribosomal protein L5 [K02931]
- rplL (ABFY19_00990): large subunit ribosomal protein L7/L12 [K02935]
- rplI (ABFY19_13650): large subunit ribosomal protein L9 [K02939]
- rpsK (ABFY19_01165): small subunit ribosomal protein S11 [K02948]
- rpsL (ABFY19_01010): small subunit ribosomal protein S12 [K02950]
- rpsM (ABFY19_01160): small subunit ribosomal protein S13 [K02952]
- rpsO (ABFY19_08195): small subunit ribosomal protein S15 [K02956]
- rpsP (ABFY19_07700): small subunit ribosomal protein S16 [K02959]
- rpsQ (ABFY19_01080): small subunit ribosomal protein S17 [K02961]
- rpsR (ABFY19_13665): small subunit ribosomal protein S18 [K02963]
- rpsS (ABFY19_01055): small subunit ribosomal protein S19 [K02965]
- rpsB (ABFY19_08330): small subunit ribosomal protein S2 [K02967]
- rpsU (ABFY19_10945): small subunit ribosomal protein S21 [K02970]
- rpsC (ABFY19_01065): small subunit ribosomal protein S3 [K02982]
- rpsD (ABFY19_01170): small subunit ribosomal protein S4 [K02986]
- rpsE (ABFY19_01120): small subunit ribosomal protein S5 [K02988]
- rpsF (ABFY19_13675): small subunit ribosomal protein S6 [K02990]
- rpsG (ABFY19_01015): small subunit ribosomal protein S7 [K02992]
- rpsH (ABFY19_01105): small subunit ribosomal protein S8 [K02994]
- rpsI (ABFY19_01225): small subunit ribosomal protein S9 [K02996]
